Organism: Chromohalobacter israelensis DSM 3043. Proteins placed by automatic annotation (unreviewed entries).

Member: long-chain-acyl-CoA dehydrogenase (EC 1.3.8.8); medium-chain acyl-CoA dehydrogenase (EC 1.3.8.7). Genes: Csal_1510 (Q1QXE5)
  a long-chain 2,3-saturated fatty acyl-CoA + oxidized [electron-transfer flavoprotein] + H(+) = a long-chain (2E)-enoyl-CoA + reduced [electron-transfer flavoprotein] [RHEA:17721]
  a medium-chain 2,3-saturated fatty acyl-CoA + oxidized [electron-transfer flavoprotein] + H(+) = a medium-chain (2E)-enoyl-CoA + reduced [electron-transfer flavoprotein] [RHEA:14477]
Member: 3-hydroxyacyl-CoA dehydrogenase (EC 1.1.1.35). Genes: Csal_2393 (Q1QUW8)
  a (3S)-3-hydroxyacyl-CoA + NAD(+) = a 3-oxoacyl-CoA + NADH + H(+) [RHEA:22432]

Pathway: fatty acid beta-oxidation (lipid metabolism) in Chromohalobacter israelensis DSM 3043.
